# External stimuli response > carbon dioxide > sensing and signalling > bicarbonate signal transducer (RHC1)

Organism: Arabidopsis thaliana
Source: MapMan bin assignment (PLAZA 5.0)

Genes assigned to this bin (1):
- AT4G22790 (MATE efflux family protein)

Identifier: 26.2.1.1
Parent bin: External stimuli response > carbon dioxide > sensing and signalling
